Glutathione metabolism in Anoxybacteroides tepidamans

Class: Sulfur metabolism. Proteins placed by automatic annotation (unreviewed entries).

Member: glutathione gamma-glutamate hydrolase (EC 3.4.19.13); gamma-glutamyltransferase (EC 2.3.2.2). Genes: HNQ34_002494 (A0A7W8MVY1)
  an S-substituted glutathione + H2O = an S-substituted L-cysteinylglycine + L-glutamate [RHEA:59468]
  an N-terminal (5-L-glutamyl)-[peptide] + an alpha-amino acid = 5-L-glutamyl amino acid + an N-terminal L-alpha-aminoacyl-[peptide] [RHEA:23904]
  glutathione + H2O = L-cysteinylglycine + L-glutamate [RHEA:28807]
